Pyruvate fermentation in Tolumonas auensis DSM 9187

Class: Fermentation. Proteins placed by automatic annotation (unreviewed entries).

Sub-pathway: formate from pyruvate
Step 1 of 1: formate C-acetyltransferase (EC 2.3.1.54). Genes: Tola_0881 (C4LC30)
  formate + acetyl-CoA = pyruvate + CoA [RHEA:11844]
